Transport, Inner Membrane in Flavobacterium gilvum EM1308
Subsystem of EMBL GEMs Flavobacterium gilvum EM1308, a genome-scale metabolic model of Flavobacterium gilvum EM1308. It holds 98 reactions and 35 genes.
The model file names no subsystems; reactions are grouped by the subsystem or pathway that their identifiers have in BiGG, VMH, KEGG or MetaCyc, so a group may be only a fragment of its pathway.

reaction | equation | compartment | EC | gene rule | PMID
12DGR160tipp: 1,2 diacylglycerol transport via flipping (periplasm to cytoplasm, n-C16:0) | 1,2-Diacyl-sn-glycerol (dihexadecanoyl, n-C16:0) [periplasm] → 1,2-Diacyl-sn-glycerol (dihexadecanoyl, n-C16:0) [cytosol] | several | - | - | -
12DGR161tipp: 1,2 diacylglycerol transport via flipping (periplasm to cytoplasm, n-C16:1) | 1,2-Diacyl-sn-glycerol (dihexadec-9-enoyl, n-C16:1) [periplasm] → 1,2-Diacyl-sn-glycerol (dihexadec-9-enoyl, n-C16:1) [cytosol] | several | - | - | -
2AGPE140tipp: 2-Acyl-sn-glycero-3-phosphoethanolamine (n-C14:0) transporter via facilitated diffusion (periplasm) | 2-Acyl-sn-glycero-3-phosphoethanolamine (n-C14:0) [periplasm] → 2-Acyl-sn-glycero-3-phosphoethanolamine (n-C14:0) [cytosol] | several | - | - | -
2AGPE141tipp: 2-Acyl-sn-glycero-3-phosphoethanolamine (n-C14:1) transporter via facilitated diffusion (periplasm) | 2-Acyl-sn-glycero-3-phosphoethanolamine (n-C14:1) [periplasm] → 2-Acyl-sn-glycero-3-phosphoethanolamine (n-C14:1) [cytosol] | several | - | - | -
2AGPE160tipp: 2-Acyl-sn-glycero-3-phosphoethanolamine (n-C16:0) transporter via facilitated diffusion (periplasm) | 2-Acyl-sn-glycero-3-phosphoethanolamine (n-C16:0) [periplasm] → 2-Acyl-sn-glycero-3-phosphoethanolamine (n-C16:0) [cytosol] | several | - | - | -
2AGPE180tipp: 2-Acyl-sn-glycero-3-phosphoethanolamine (n-C18:0) transporter via facilitated diffusion (periplasm) | 2-Acyl-sn-glycero-3-phosphoethanolamine (n-C18:0) [periplasm] → 2-Acyl-sn-glycero-3-phosphoethanolamine (n-C18:0) [cytosol] | several | - | - | -
2AGPE181tipp: 2-Acyl-sn-glycero-3-phosphoethanolamine (n-C18:1) transporter via facilitated diffusion (periplasm) | 2-Acyl-sn-glycero-3-phosphoethanolamine (n-C18:1) [periplasm] → 2-Acyl-sn-glycero-3-phosphoethanolamine (n-C18:1) [cytosol] | several | - | - | -
2AGPG120tipp: 2-Acyl-sn-glycero-3-phosphoglycerol (n-C12:0) transporter via facilitated diffusion (periplasm) | 2-Acyl-sn-glycero-3-phosphoglycerol (n-C12:0) [periplasm] → 2-Acyl-sn-glycero-3-phosphoglycerol (n-C12:0) [cytosol] | several | - | - | -
2AGPG140tipp: 2-Acyl-sn-glycero-3-phosphoglycerol (n-C14:0) transporter via facilitated diffusion (periplasm) | 2-Acyl-sn-glycero-3-phosphoglycerol (n-C14:0) [periplasm] → 2-Acyl-sn-glycero-3-phosphoglycerol (n-C14:0) [cytosol] | several | - | - | -
2AGPG161tipp: 2-Acyl-sn-glycero-3-phosphoglycerol (n-C16:1) transporter via facilitated diffusion (periplasm) | 2-Acyl-sn-glycero-3-phosphoglycerol (n-C16:1) [periplasm] → 2-Acyl-sn-glycero-3-phosphoglycerol (n-C16:1) [cytosol] | several | - | - | -
2AGPG180tipp: 2-Acyl-sn-glycero-3-phosphoglycerol (n-C18:0) transporter via facilitated diffusion (periplasm) | 2-Acyl-sn-glycero-3-phosphoglycerol (n-C18:0) [periplasm] → 2-Acyl-sn-glycero-3-phosphoglycerol (n-C18:0) [cytosol] | several | - | - | -
3_4DHBZ1t_pp: 3,4DHBZ1t LPAREN pp RPAREN | H+ [periplasm] + 3,4-Dihydroxybenzoate [periplasm] ⇌ H+ [cytosol] + 3,4-Dihydroxybenzoate [cytosol] | several | - | - | -
4HOXPACt2pp: 4 hydroxyphenylacetate transport in via proton symport periplasm | H+ [periplasm] + 4-Hydroxyphenylacetate [periplasm] → H+ [cytosol] + 4-Hydroxyphenylacetate [cytosol] | several | - | WP_081907263.1 | -
ACt2rpp: Acetate reversible transport via proton symport (periplasm) | Acetate [periplasm] + H+ [periplasm] ⇌ Acetate [cytosol] + H+ [cytosol] | several | - | WP_035637828.1 | -
ADEt2rpp: Adenine transport via proton symport (reversible) (periplasm) | Adenine [periplasm] + H+ [periplasm] ⇌ Adenine [cytosol] + H+ [cytosol] | several | - | WP_035633086.1 | -
ADNt2pp: Adenosine transport in via proton symport (periplasm) | Adenosine [periplasm] + H+ [periplasm] ⇌ Adenosine [cytosol] + H+ [cytosol] | several | - | WP_035638955.1 | -
ARBt3ipp: L-arabinose transport via proton antiport (periplasm) | L-Arabinose [cytosol] + H+ [periplasm] → H+ [cytosol] + L-Arabinose [periplasm] | several | - | WP_035633793.1 | -
ASO3t4pp: Arsenite transporter via sodium antiport (periplasm) | Arsenite [cytosol] + Sodium [periplasm] → Sodium [cytosol] + Arsenite [periplasm] | several | - | WP_035636186.1 | -
ASPt2_2pp: Aspartate transport via proton symport (2 H) (periplasm) | L-Aspartate [periplasm] + 2 H+ [periplasm] → L-Aspartate [cytosol] + 2 H+ [cytosol] | several | - | WP_035637828.1 | -
ASPt2_3pp: L-asparate transport via proton symport (3 H) (periplasm) | L-Aspartate [periplasm] + 3 H+ [periplasm] → L-Aspartate [cytosol] + 3 H+ [cytosol] | several | - | WP_035633042.1 | -
ASPt2pp: L-aspartate transport in via proton symport (periplasm) | L-Aspartate [periplasm] + H+ [periplasm] → L-Aspartate [cytosol] + H+ [cytosol] | several | - | WP_035637828.1 | -
BZt1pp: Benzoate transport in via proton symport (periplasm) | H+ [periplasm] + Benzoate [periplasm] → H+ [cytosol] + Benzoate [cytosol] | several | - | WP_035637828.1 | -
CO2tpp: CO2 transporter via diffusion (periplasm) | CO2 [periplasm] ⇌ CO2 [cytosol] | several | - | none (spontaneous) | -
CYStpp: L-cysteine export via facilitated transport | L-Cysteine [cytosol] → L-Cysteine [periplasm] | several | - | WP_035634454.1 or WP_051877597.1 | -
CYTDt2pp: Cytidine transport in via proton symport (periplasm) | Cytidine [periplasm] + H+ [periplasm] ⇌ Cytidine [cytosol] + H+ [cytosol] | several | - | WP_035638955.1 | -
DADNt2pp: Deoxyadenosine transport in via proton symport (periplasm) | Deoxyadenosine [periplasm] + H+ [periplasm] → Deoxyadenosine [cytosol] + H+ [cytosol] | several | - | WP_035638955.1 | -
DALAt2pp: D-alanine transport in via proton symport (periplasm) | D-Alanine [periplasm] + H+ [periplasm] → D-Alanine [cytosol] + H+ [cytosol] | several | - | - | -
DARBt3ipp: D-arabinose transport via proton antiport (periplasm) | H+ [periplasm] + D Arabinose [cytosol] → H+ [cytosol] + D Arabinose [periplasm] | several | - | WP_070261848.1 | -
DCYTt2pp: Deoxycytidine transport in via proton symport (periplasm) | Deoxycytidine [periplasm] + H+ [periplasm] → Deoxycytidine [cytosol] + H+ [cytosol] | several | - | WP_035638955.1 | -
DGSNt2pp: Deoxyguanosine transport in via proton symport (periplasm) | Deoxyguanosine [periplasm] + H+ [periplasm] → Deoxyguanosine [cytosol] + H+ [cytosol] | several | - | WP_035638955.1 | -
DINSt2pp: Deoxyinosine transport in via proton symport (periplasm) | Deoxyinosine [periplasm] + H+ [periplasm] → Deoxyinosine [cytosol] + H+ [cytosol] | several | - | WP_035638955.1 | -
DURIt2pp: Deoxyuridine transport in via proton symport (periplasm) | Deoxyuridine [periplasm] + H+ [periplasm] → Deoxyuridine [cytosol] + H+ [cytosol] | several | - | WP_035638955.1 | -
ETOHtrpp: Ethanol reversible transport via diffusion (periplasm) | Ethanol [periplasm] ⇌ Ethanol [cytosol] | several | - | none (spontaneous) | -
FACOAL40It2pp: Fatty-acid--CoA ligase (isobutanoate transport via vectoral Co-A coupling) | ATP [cytosol] + Coenzyme A [cytosol] + H+ [periplasm] + Isobutyrate [periplasm] → AMP [cytosol] + H+ [cytosol] + Diphosphate [cytosol] + Isobutyryl-CoA [cytosol] | several | - | - | -
FE2Gabcpp: Iron (II) transport via ABC system (GTP) (periplasm) | GTP [cytosol] + H2O [cytosol] + Fe2+ [periplasm] → Fe2+ [cytosol] + GDP [cytosol] + H+ [cytosol] + Phosphate [cytosol] | several | - | WP_035638599.1 | -
FE3Gabcpp: Iron (III) transport via ABC system (GTP) (periplasm) | GTP [cytosol] + H2O [cytosol] + Fe3+ [periplasm] → Fe3+ [cytosol] + GDP [cytosol] + H+ [cytosol] + Phosphate [cytosol] | several | - | WP_035638599.1 | -
FUCtpp: L-fucose transport via proton symport (periplasm) | L-Fucose [periplasm] + H+ [periplasm] ⇌ L-Fucose [cytosol] + H+ [cytosol] | several | - | WP_081907245.1 | -
FUMt2_2pp: Fumarate transport via proton symport (2 H) (periplasm) | Fumarate [periplasm] + 2 H+ [periplasm] → Fumarate [cytosol] + 2 H+ [cytosol] | several | - | WP_035637828.1 | -
SUCFUMtpp: Succinate:fumarate antiporter (periplasm) | Succinate [cytosol] + Fumarate [periplasm] ⇌ Fumarate [cytosol] + Succinate [periplasm] | several | - | WP_035633042.1 | -
SUCCt2_2pp: Succinate transport via proton symport (2 H) (periplasm) | 2 H+ [periplasm] + Succinate [periplasm] → 2 H+ [cytosol] + Succinate [cytosol] | several | - | WP_035637828.1 | -
SUCCt2_3pp: Succintate transport via proton symport (3 H) (periplasm) | 3 H+ [periplasm] + Succinate [periplasm] → 3 H+ [cytosol] + Succinate [cytosol] | several | - | WP_035633042.1 | -
FUMt2_3pp: Fumarate transport via proton symport (3 H) (periplasm) | Fumarate [periplasm] + 3 H+ [periplasm] → Fumarate [cytosol] + 3 H+ [cytosol] | several | - | WP_035633042.1 | -
GALabcpp: D-galactose transport via ABC system (periplasm) | ATP [cytosol] + H2O [cytosol] + D-Galactose [periplasm] → ADP [cytosol] + D-Galactose [cytosol] + H+ [cytosol] + Phosphate [cytosol] | several | 3.6.3.17 | - | -
GALURt2rpp: D-galacturonate transport via proton symport, reversible (periplasm) | D-Galacturonate [periplasm] + H+ [periplasm] ⇌ D-Galacturonate [cytosol] + H+ [cytosol] | several | - | WP_035634856.1 | -
GLCURt2rpp: D-glucuronate transport via proton symport, reversible (periplasm) | D-Glucuronate [periplasm] + H+ [periplasm] ⇌ D-Glucuronate [cytosol] + H+ [cytosol] | several | - | WP_035634856.1 | -
GLUt2rpp: L-glutamate transport via proton symport, reversible (periplasm) | L-Glutamate [periplasm] + H+ [periplasm] ⇌ L-Glutamate [cytosol] + H+ [cytosol] | several | - | WP_035637828.1 | -
GLYC3Pt6pp: Glycerol-3-phosphate : phosphate antiporter (periplasm) | Phosphate [cytosol] + Glycerol 3-phosphate [periplasm] → Glycerol 3-phosphate [cytosol] + Phosphate [periplasm] | several | - | - | -
GLYCtpp: Glycerol transport via channel (periplasm) | Glycerol [cytosol] ⇌ Glycerol [periplasm] | several | - | none (spontaneous) | -
GSNt2pp: Guanosine transport in via proton symport (periplasm) | Guanosine [periplasm] + H+ [periplasm] → Guanosine [cytosol] + H+ [cytosol] | several | - | WP_035638955.1 | -
GUAt2pp: Guanine transport in via proton symport (periplasm) | Guanine [periplasm] + H+ [periplasm] → Guanine [cytosol] + H+ [cytosol] | several | - | WP_035633086.1 | -
H2Otpp: H2O transport via diffusion (periplasm) | H2O [periplasm] ⇌ H2O [cytosol] | several | - | WP_035638175.1 (can also be spontaneous) | -
HXANt2pp: Hypoxanthine transport in via proton symport (periplasm) | H+ [periplasm] + Hypoxanthine [periplasm] → H+ [cytosol] + Hypoxanthine [cytosol] | several | - | WP_035633086.1 | -
INOSTt4pp: Na+/myo-inositol symporter (periplasm) | Myo-Inositol [periplasm] + Sodium [periplasm] → Myo-Inositol [cytosol] + Sodium [cytosol] | several | - | WP_035635242.1 or WP_035638021.1 | -
INSt2pp: Inosine transport in via proton symport (periplasm) | H+ [periplasm] + Inosine [periplasm] ⇌ H+ [cytosol] + Inosine [cytosol] | several | - | WP_035638955.1 | -
K2L4Aabcpp: KDO(2)-lipid IV A transport via ABC system (periplasm) | ATP [cytosol] + H2O [cytosol] + KDO(2)-lipid IV(A) [cytosol] → ADP [cytosol] + H+ [cytosol] + Phosphate [cytosol] + KDO(2)-lipid IV(A) [periplasm] | several | - | WP_035633299.1 or WP_035640162.1 | -
LALADGLUtpp: L-alanyl-D-glutamate transport in via proton symport (periplasm) | L-alanine-D-glutamate [periplasm] + H+ [periplasm] → L-alanine-D-glutamate [cytosol] + H+ [cytosol] | several | - | WP_035636448.1 or WP_035636454.1 | -
LALALGLUtpp: L-alanyl-L-glutamate transport in via proton symport (periplasm) | L-alanine-L-glutamate [periplasm] + H+ [periplasm] → L-alanine-L-glutamate [cytosol] + H+ [cytosol] | several | - | WP_035636448.1 or WP_035636454.1 | -
LCTSt3ipp: Lactose transport via proton aniport (periplasm) | Lactose [cytosol] + H+ [periplasm] → H+ [cytosol] + Lactose [periplasm] | several | - | WP_035633793.1 | -
LYXt2pp: L-Lyxose transport via proton symport (periplasm) | H+ [periplasm] + L-Lyxose [periplasm] → H+ [cytosol] + L-Lyxose [cytosol] | several | - | WP_035635835.1 | -
MALt2_2pp: Malate transport via proton symport (2 H) (periplasm) | 2 H+ [periplasm] + L-Malate [periplasm] → 2 H+ [cytosol] + L-Malate [cytosol] | several | - | WP_035637828.1 | -
MALt2_3pp: Malate transport via proton symport (3 H) (periplasm) | 3 H+ [periplasm] + L-Malate [periplasm] → 3 H+ [cytosol] + L-Malate [cytosol] | several | - | WP_035633042.1 | -
MALTHXabcpp: Maltohexaose transport via ABC system (periplasm) | ATP [cytosol] + H2O [cytosol] + Maltohexaose [periplasm] → ADP [cytosol] + H+ [cytosol] + Maltohexaose [cytosol] + Phosphate [cytosol] | several | - | - | -
MEOHtrpp: Methanol reversible transport via diffusion (periplasm) | Methanol [periplasm] ⇌ Methanol [cytosol] | several | - | none (spontaneous) | -
NMNPtpp: NMN permease (periplasm) | NMN [periplasm] → NMN [cytosol] | several | - | WP_035634405.1 | -
NO3abcpp: Nitrate transport via ABC system (periplasm) | ATP [cytosol] + H2O [cytosol] + Nitrate [periplasm] → ADP [cytosol] + H+ [cytosol] + Nitrate [cytosol] + Phosphate [cytosol] | several | 3.6.3.26 | WP_035635983.1 and WP_035635986.1 | -
NO3t2pp: Nitrate transport in via proton symport (periplasm) | H+ [periplasm] + Nitrate [periplasm] → H+ [cytosol] + Nitrate [cytosol] | several | - | WP_035639398.1 | -
PA141abcpp: Phosphatidate transport via ABC system (n-C14:1, periplasm) | ATP [cytosol] + H2O [cytosol] + 1,2-ditetradec-7-enoyl-sn-glycerol 3-phosphate [cytosol] → ADP [cytosol] + H+ [cytosol] + Phosphate [cytosol] + 1,2-ditetradec-7-enoyl-sn-glycerol 3-phosphate [periplasm] | several | - | WP_035633299.1 or WP_035640162.1 | -
PA160abcpp: Phosphatidate transport via ABC system (n-C16:0, periplasm) | ATP [cytosol] + H2O [cytosol] + 1,2-dihexadecanoyl-sn-glycerol 3-phosphate [cytosol] → ADP [cytosol] + H+ [cytosol] + Phosphate [cytosol] + 1,2-dihexadecanoyl-sn-glycerol 3-phosphate [periplasm] | several | - | WP_035633299.1 or WP_035640162.1 | -
PA161abcpp: Phosphatidate transport via ABC system (n-C16:1, periplasm) | ATP [cytosol] + H2O [cytosol] + 1,2-dihexadec-9-enoyl-sn-glycerol 3-phosphate [cytosol] → ADP [cytosol] + H+ [cytosol] + Phosphate [cytosol] + 1,2-dihexadec-9-enoyl-sn-glycerol 3-phosphate [periplasm] | several | - | WP_035633299.1 or WP_035640162.1 | -
PACt3: Phenylacetic acid transport via sodium symport MSF | Sodium [periplasm] + Phenylacetic acid [periplasm] ⇌ Sodium [cytosol] + Phenylacetic acid [cytosol] | several | - | - | -
PE120abcpp: Phosphatidylethanolamine transport via ABC system (n-C12:0, periplasm) | ATP [cytosol] + H2O [cytosol] + Phosphatidylethanolamine (didodecanoyl, n-C12:0) [cytosol] → ADP [cytosol] + H+ [cytosol] + Phosphate [cytosol] + Phosphatidylethanolamine (didodecanoyl, n-C12:0) [periplasm] | several | - | WP_035633299.1 or WP_035637753.1 or WP_035640162.1 | -
PE140abcpp: Phosphatidylethanolamine transport via ABC system (n-C14:0, periplasm) | ATP [cytosol] + H2O [cytosol] + Phosphatidylethanolamine (ditetradecanoyl, n-C14:0) [cytosol] → ADP [cytosol] + H+ [cytosol] + Phosphate [cytosol] + Phosphatidylethanolamine (ditetradecanoyl, n-C14:0) [periplasm] | several | - | WP_035633299.1 or WP_035640162.1 | -
PE141abcpp: Phosphatidylethanolamine transport via ABC system (n-C14:1, periplasm) | ATP [cytosol] + H2O [cytosol] + Phosphatidylethanolamine (ditetradec-7-enoyl, n-C14:1) [cytosol] → ADP [cytosol] + H+ [cytosol] + Phosphate [cytosol] + Phosphatidylethanolamine (ditetradec-7-enoyl, n-C14:1) [periplasm] | several | - | WP_035633299.1 or WP_035640162.1 | -
PE160abcpp: Phosphatidylethanolamine transport via ABC system (n-C16:0, periplasm) | ATP [cytosol] + H2O [cytosol] + Phosphatidylethanolamine (dihexadecanoyl, n-C16:0) [cytosol] → ADP [cytosol] + H+ [cytosol] + Phosphate [cytosol] + Phosphatidylethanolamine (dihexadecanoyl, n-C16:0) [periplasm] | several | - | WP_035633299.1 or WP_035637753.1 or WP_035640162.1 | -
PE161abcpp: Phosphatidylethanolamine transport via ABC system (n-C16:1, periplasm) | ATP [cytosol] + H2O [cytosol] + Phosphatidylethanolamine (dihexadec-9enoyl, n-C16:1) [cytosol] → ADP [cytosol] + H+ [cytosol] + Phosphate [cytosol] + Phosphatidylethanolamine (dihexadec-9enoyl, n-C16:1) [periplasm] | several | - | WP_035633299.1 or WP_035637753.1 or WP_035640162.1 | -
PE180abcpp: Phosphatidylethanolamine transport via ABC system (n-C18:0, periplasm) | ATP [cytosol] + H2O [cytosol] + Phosphatidylethanolamine (dioctadecanoyl, n-C18:0) [cytosol] → ADP [cytosol] + H+ [cytosol] + Phosphate [cytosol] + Phosphatidylethanolamine (dioctadecanoyl, n-C18:0) [periplasm] | several | - | WP_035633299.1 or WP_035637753.1 or WP_035640162.1 | -
PE181abcpp: Phosphatidylethanolamine transport via ABC system (n-C18:1, periplasm) | ATP [cytosol] + H2O [cytosol] + Phosphatidylethanolamine (dioctadec-11-enoyl, n-C18:1) [cytosol] → ADP [cytosol] + H+ [cytosol] + Phosphate [cytosol] + Phosphatidylethanolamine (dioctadec-11-enoyl, n-C18:1) [periplasm] | several | - | WP_035633299.1 or WP_035637753.1 or WP_035640162.1 | -
PG120abcpp: Phosphatidylglycerol transport via ABC system (n-C12:0, periplasm) | ATP [cytosol] + H2O [cytosol] + Phosphatidylglycerol (didodecanoyl, n-C12:0) [cytosol] → ADP [cytosol] + H+ [cytosol] + Phosphate [cytosol] + Phosphatidylglycerol (didodecanoyl, n-C12:0) [periplasm] | several | - | WP_035633299.1 or WP_035640162.1 | -
PG140abcpp: Phosphatidylglycerol transport via ABC system (n-C14:0, periplasm) | ATP [cytosol] + H2O [cytosol] + Phosphatidylglycerol (ditetradecanoyl, n-C14:0) [cytosol] → ADP [cytosol] + H+ [cytosol] + Phosphate [cytosol] + Phosphatidylglycerol (ditetradecanoyl, n-C14:0) [periplasm] | several | - | WP_035633299.1 or WP_035640162.1 | -
PG180abcpp: Phosphatidylglycerol transport via ABC system (n-C18:0, periplasm) | ATP [cytosol] + H2O [cytosol] + Phosphatidylglycerol (dioctadecanoyl, n-C18:0) [cytosol] → ADP [cytosol] + H+ [cytosol] + Phosphate [cytosol] + Phosphatidylglycerol (dioctadecanoyl, n-C18:0) [periplasm] | several | - | WP_035633299.1 or WP_035640162.1 | -
PGP161abcpp: Phosphatidylglycerophosphate transport via ABC system (n-C16:1, periplasm) | ATP [cytosol] + H2O [cytosol] + Phosphatidylglycerophosphate (dihexadec-9-enoyl, n-C16:1) [cytosol] → ADP [cytosol] + H+ [cytosol] + Phosphate [cytosol] + Phosphatidylglycerophosphate (dihexadec-9-enoyl, n-C16:1) [periplasm] | several | - | WP_035633299.1 or WP_035637753.1 or WP_035640162.1 | -
PPA_1pp: Inorganic diphosphatase (one proton translocation) (periplasm) | H2O [cytosol] + Diphosphate [cytosol] → 2 Phosphate [cytosol] + H+ [periplasm] | several | 3.6.1.1 | WP_035636479.1 | -
PPAt4pp: Na+/Propionate symporter (periplasm) | Sodium [periplasm] + Propionate (n-C3:0) [periplasm] → Sodium [cytosol] + Propionate (n-C3:0) [cytosol] | several | - | - | -
RMNtpp: L-rhamnose transport via proton symport (periplasm) | H+ [periplasm] + L-Rhamnose [periplasm] → H+ [cytosol] + L-Rhamnose [cytosol] | several | - | WP_035635835.1 | -
SALCHS4abcpp: Salmochelin S4 transport via ABC system periplasm | ATP [cytosol] + H2O [cytosol] + Salmochelin-S4 [cytosol] → ADP [cytosol] + H+ [cytosol] + Phosphate [cytosol] + Salmochelin-S4 [periplasm] | several | - | WP_035641361.1 | -
TARTt2_3pp: D-tartrate transport via proton symport (3 H) (periplasm) | 3 H+ [periplasm] + D-tartrate [periplasm] → 3 H+ [cytosol] + D-tartrate [cytosol] | several | - | WP_035633042.1 | -
THMDt2pp: Thymidine transport in via proton symport (periplasm) | H+ [periplasm] + Thymidine [periplasm] ⇌ H+ [cytosol] + Thymidine [cytosol] | several | - | WP_035638955.1 | -
URIt2pp: Uridine transport in via proton symport (periplasm) | H+ [periplasm] + Uridine [periplasm] ⇌ H+ [cytosol] + Uridine [cytosol] | several | - | WP_035638955.1 | -
XTSNt2rpp: Xanthosine transport via proton symport (periplasm) | H+ [periplasm] + Xanthosine [periplasm] ⇌ H+ [cytosol] + Xanthosine [cytosol] | several | - | WP_035638955.1 | -
XYLt2pp: D-xylose transport in via proton symport (periplasm) | H+ [periplasm] + D-Xylose [periplasm] → H+ [cytosol] + D-Xylose [cytosol] | several | - | WP_035640485.1 or WP_051877701.1 | -
ASO4rt2rpp: Arsenate reversible transport via symport (periplasm) | H+ [periplasm] + Arsenate [periplasm] ⇌ Arsenate [cytosol] + H+ [cytosol] | several | - | WP_051877631.1 | -
ASO4t4pp: Arsenate transporter via sodium antiport (periplasm) | Arsenate [cytosol] + Sodium [periplasm] → Sodium [cytosol] + Arsenate [periplasm] | several | - | WP_035636186.1 | -
INDOLEt2pp: Indole transport via proton symport, irreversible (periplasm) | H+ [cytosol] + Indole [cytosol] → H+ [periplasm] + Indole [periplasm] | several | - | WP_051877590.1 or (WP_035632854.1 and WP_051877590.1) or (WP_035632854.1 and WP_035635688.1 and WP_051877590.1) | -
INDOLEt2rpp: Indole transport via proton symport, reversible (periplasm) | H+ [periplasm] + Indole [periplasm] ⇌ H+ [cytosol] + Indole [cytosol] | several | - | - | -
MELIBt2pp: Melibiose transport in via symport (periplasm) | H+ [periplasm] + Melibiose [periplasm] → H+ [cytosol] + Melibiose [cytosol] | several | - | - | -
MELIBt3ipp: Melibiose transport in via antiport (periplasm) | Melibiose [cytosol] + H+ [periplasm] → H+ [cytosol] + Melibiose [periplasm] | several | - | WP_035633793.1 | -
NH4t4pp: Ammonium transport out via K+ antiport (periplasm) | Potassium [cytosol] + Ammonium [periplasm] → Ammonium [cytosol] + Potassium [periplasm] | several | - | WP_035634697.1 | -
NI2t4pp: Nickel transport out via antiport (periplasm) | Nickel [cytosol] + H+ [periplasm] + Potassium [periplasm] → H+ [cytosol] + Potassium [cytosol] + Nickel [periplasm] | several | - | - | -

Genes: WP_081907263.1, WP_035637828.1, WP_035633086.1, WP_035638955.1, WP_035633793.1, WP_035636186.1, WP_051877631.1, WP_035633042.1, WP_035634454.1, WP_051877597.1, WP_070261848.1, WP_035638599.1, WP_081907245.1, WP_035634856.1, WP_035638175.1, WP_051877590.1, WP_035632854.1, WP_035635688.1, WP_035635242.1, WP_035638021.1, WP_035633299.1, WP_035640162.1, WP_035636448.1, WP_035636454.1, WP_035635835.1, WP_035634697.1, WP_035634405.1, WP_035635983.1, WP_035635986.1, WP_035639398.1, WP_035637753.1, WP_035636479.1, WP_035641361.1, WP_035640485.1, WP_051877701.1